phaeogem Chordaria linearis: pentachlorophenol degradation
Organism: Chordaria linearis
4 reactions and 25 genes.

1. RXN-18405
   H+ + 2,3,5,6-tetrachlorohydroquinone + glutathione -> 2,3,5-trichloro-6-(glutathion-S-yl)-hydroquinone + chloride  (cytosol)
   Genes: (C_linearis_contig13_2303_1) or (C_linearis_contig52_12139_1 and C_linearis_contig52_12138_1) or (C_linearis_contig37_9370_1) or (C_linearis_contig54_12377_1) or (C_linearis_contig131_2608_1) or (C_linearis_contig16_3786_1) or (C_linearis_contig27_6913_1) or (C_linearis_contig23_5902_1) or (C_linearis_contig26_6680_1) or (C_linearis_contig89_16405_1) or (C_linearis_contig29_7270_1) or (C_linearis_contig108_1062_1) or (C_linearis_contig12_1828_1 and C_linearis_contig12_1827_1) or (C_linearis_contig39_9723_1) or (C_linearis_contig9_16506_1) or (C_linearis_contig74_15022_1) or (C_linearis_contig35_8913_1) or (C_linearis_contig18_4365_1) or (C_linearis_contig52_12139_1) or (C_linearis_contig42_10489_1) or (C_linearis_contig5_11541_1) or (C_linearis_contig18_4297_1) or (C_linearis_contig51_12013_1) or (C_linearis_contig6_12967_1)

2. RXN-18406
   2,3,5-trichloro-6-(glutathion-S-yl)-hydroquinone + glutathione -> 2,3,6-trichlorohydroquinone + glutathione disulfide + H+  (cytosol)
   Genes: (C_linearis_contig13_2303_1) or (C_linearis_contig89_16405_1)

3. RXN-18407
   2,3,6-trichlorohydroquinone + glutathione -> 2,6-dichloro-3-(glutathion-S-yl)-hydroquinone + chloride  (cytosol)
   Genes: (C_linearis_contig26_6680_1) or (C_linearis_contig12_1828_1 and C_linearis_contig12_1827_1) or (C_linearis_contig52_12139_1) or (C_linearis_contig16_3786_1) or (C_linearis_contig35_8913_1) or (C_linearis_contig27_6913_1) or (C_linearis_contig23_5902_1) or (C_linearis_contig89_16405_1) or (C_linearis_contig42_10489_1) or (C_linearis_contig39_9723_1) or (C_linearis_contig131_2608_1) or (C_linearis_contig13_2303_1) or (C_linearis_contig54_12377_1) or (C_linearis_contig5_11541_1) or (C_linearis_contig29_7270_1) or (C_linearis_contig18_4297_1) or (C_linearis_contig108_1062_1) or (C_linearis_contig51_12013_1) or (C_linearis_contig6_12967_1) or (C_linearis_contig52_12139_1 and C_linearis_contig52_12138_1) or (C_linearis_contig37_9370_1) or (C_linearis_contig9_16506_1) or (C_linearis_contig74_15022_1) or (C_linearis_contig18_4365_1)

4. RXN-18403
   2,6-dichloro-3-(glutathion-S-yl)-hydroquinone + glutathione -> H+ + 2,6-dichlorohydroquinone + glutathione disulfide  (cytosol)
   Genes: (C_linearis_contig13_2303_1) or (C_linearis_contig89_16405_1)

Genes: C_linearis_contig13_2303_1, C_linearis_contig89_16405_1, C_linearis_contig52_12139_1, C_linearis_contig52_12138_1, C_linearis_contig37_9370_1, C_linearis_contig54_12377_1, C_linearis_contig131_2608_1, C_linearis_contig16_3786_1, C_linearis_contig27_6913_1, C_linearis_contig23_5902_1, C_linearis_contig26_6680_1, C_linearis_contig29_7270_1, C_linearis_contig108_1062_1, C_linearis_contig12_1828_1, C_linearis_contig12_1827_1, C_linearis_contig39_9723_1, C_linearis_contig9_16506_1, C_linearis_contig74_15022_1, C_linearis_contig35_8913_1, C_linearis_contig18_4365_1, C_linearis_contig42_10489_1, C_linearis_contig5_11541_1, C_linearis_contig18_4297_1, C_linearis_contig51_12013_1, C_linearis_contig6_12967_1